Phosphatidylglycerol biosynthesis in Teichococcus coralli

Class: Phospholipid metabolism. Proteins placed by automatic annotation (unreviewed entries).

Sub-pathway: phosphatidylglycerol from CDP-diacylglycerol
Step 2 of 2: phosphatidylglycerophosphatase (EC 3.1.3.27). Genes: E0493_07790 (A0A845BD64)
  a 1,2-diacyl-sn-glycero-3-phospho-(1'-sn-glycero-3'-phosphate) + H2O = a 1,2-diacyl-sn-glycero-3-phospho-(1'-sn-glycerol) + phosphate [RHEA:33751]
